Organism: Metabacillus mangrovi. Proteins placed by automatic annotation (unreviewed entries).

Sub-pathway: L-alanine and anthranilate from L-kynurenine
Step 1 of 1: kynureninase (EC 3.7.1.3). Genes: kynU (GKZ89_09650, A0A7X2V4E0)
  L-kynurenine + H2O = anthranilate + L-alanine + H(+) [RHEA:16813]
  3-hydroxy-L-kynurenine + H2O = 3-hydroxyanthranilate + L-alanine + H(+) [RHEA:25143]

Pathway: L-kynurenine degradation (amino-acid degradation) in Metabacillus mangrovi.
